Nitrogen metabolism in Leminorella grimontii ATCC 33999
Subsystem of AGORA2 Leminorella grimontii ATCC 33999, a genome-scale metabolic model of Leminorella grimontii ATCC 33999, version 2.01. It holds 3 reactions and 2 genes.
Reactions are grouped by the subsystem they have in other AGORA2 strains.

reaction | equation | compartment | EC | gene rule | PMID
nitric oxide dioxygenase | Nicotinamide adenine dinucleotide - reduced + 2 Nitric oxide + 2 O2 → proton + Nicotinamide adenine dinucleotide + 2 Nitrate | cytoplasm | 1.14.12.17 | g.206563.CDS.1071 | -
nitrate reductase NADPH | proton + Nicotinamide adenine dinucleotide phosphate - reduced + Nitrate → Water + Nicotinamide adenine dinucleotide phosphate + Nitrite | cytoplasm | 1.7.1.3 | g.206563.CDS.2095 | -
nitric oxide dioxygenase | Nicotinamide adenine dinucleotide phosphate - reduced + 2 Nitric oxide + 2 O2 → proton + Nicotinamide adenine dinucleotide phosphate + 2 Nitrate | cytoplasm | 1.14.12.17 | g.206563.CDS.1071 | -